Organism: Desulfosporosinus lacus DSM 15449. Proteins placed by automatic annotation (unreviewed entries).

Sub-pathway: UMP from uracil
Step 1 of 1: uracil phosphoribosyltransferase (EC 2.4.2.9). Genes: upp (SAMN02746098_00438, A0A1M5R2A2)
  UMP + diphosphate = 5-phospho-alpha-D-ribose 1-diphosphate + uracil [RHEA:13017]

Pathway: UMP biosynthesis via salvage pathway (pyrimidine metabolism) in Desulfosporosinus lacus DSM 15449.
